Squalene and cholesterol synthesis in Eremococcus coleocola ACS 139 V Col8
Subsystem of AGORA2 Eremococcus coleocola ACS 139 V Col8, a genome-scale metabolic model of Eremococcus coleocola ACS 139 V Col8, version 2.01. It holds 5 reactions and 5 genes.

- CoA + H+ + Hydroxymethylglutaryl-CoA ⇌ Acetoacetyl-CoA + Acetyl-CoA + H2O in the cytosol. Hydroxymethylglutaryl CoA synthase (EC 2.3.3.10), encoded by HMPREF9257_RS04735. MetaNetX MNXR100660.
- ATP + (R)-mevalonate → (R)-5-phosphonatomevalonate(3-) + ADP + H+ in the cytosol. Mevalonate Kinase (ATP) Cytosol, encoded by HMPREF9257_RS08135. MetaNetX MNXR3507.
- (R)-5-phosphonatomevalonate(3-) + ATP → (R)-5-Diphosphomevalonate + ADP in the cytosol. Phosphomevalonate Kinase, Cytosol, encoded by HMPREF9257_RS08145. MetaNetX MNXR69766.
- (R)-5-Diphosphomevalonate + ATP → ADP + CO2 + Isopentenyl diphosphate + phosphate in the cytosol. Diphosphomevalonate Decarboxylase, Cytosol, encoded by HMPREF9257_RS08140. MetaNetX MNXR68753.
- Isopentenyl diphosphate ⇌ Dimethylallyl diphosphate in the cytosol. Isopentenyl-Diphosphate D-Isomerase (EC 5.3.3.2), encoded by HMPREF9257_RS08150. Rhea 23287; KEGG R01123; MetaNetX MNXR100796.

Genes: HMPREF9257_RS08140, HMPREF9257_RS04735, HMPREF9257_RS08150, HMPREF9257_RS08135, HMPREF9257_RS08145